Reactions with no subsystem in unclassified Clostridiales 4 (metagenomic species pangenome msp_0727) (part 1 of 2)
Subsystem of Gut microbiome atlas model msp_0727, a genome-scale metabolic model of unclassified Clostridiales 4 (metagenomic species pangenome msp_0727). It holds 431 reactions.

reaction | equation | compartment | EC | gene rule | PMID
Raffinose:raffinose alpha-D-galactosyltransferase | 2 Melitose ⇌ Sucrose + 1F-alpha-D-Galactosylraffinose | cytosol | 2.4.1.166 | - | -
Triphosphate phosphohydrolase | Phosphate + PPi → H2O + Triphosphate | cytosol | 3.6.1.25, 3.6.1.1 | - | -
adenylate kinase (Inorganic triphosphate) | AMP + H+ + Triphosphate ⇌ ADP + PPi | cytosol | 2.7.4.3 | - | -
(S)-Lactate adenylohydrolase | H2O + P1,P2-Bis(5'-adenosyl) triphosphate ⇌ ADP + AMP | cytosol | 3.6.1.29 | - | -
Adenosine 3',5'-bisphosphate 3'(2')-phosphohydrolase | H2O + Adenosine 3-5-bisphosphate → Phosphate + AMP + H+ | cytosol | 3.1.3.7 | - | -
D-Mannitol-1-phosphate:NAD+ 5-oxidoreductase | NAD + D-mannitol-1-phosphate ⇌ NADH + H+ + D-fructose-6-phosphate | cytosol | 1.1.1.17 | - | -
Pyrophosphate:D-fructose-6-phosphate 1-phosphotransferase | PPi + D-fructose-6-phosphate → Phosphate + H+ + D-fructose-1,6-bisphosphate | cytosol | 2.7.1.90 | - | -
CTP:D-fructose-6-phosphate 1-phosphotransferase | CTP + D-fructose-6-phosphate → CDP + D-fructose-1,6-bisphosphate | cytosol | 2.7.1.11 | - | -
CTP:pyruvate O2-phosphotransferase | Phosphoenolpyruvate + CDP → Pyruvate + CTP | cytosol | 2.7.1.40 | - | -
2-Acetolactate pyruvate-lyase (carboxylating) | TPP + ALCTT ⇌ Pyruvate + 2-Hydroxyethyl-ThPP | cytosol | 2.2.1.6 | - | -
rxn05938 | CoA + Pyruvate + Oxidizedferredoxin → CO2 + Acetyl-CoA + H+ + Reducedferredoxin | cytosol | 1.2.7.1 | - | -
Acetyl-CoA:maltose O-acetyltransferase | Acetyl-CoA + Maltose → CoA + Acetyl-maltose | cytosol | 2.3.1.79 | - | -
Acetyl-CoA:chloramphenicol O3-acetyltransferase | Acetyl-CoA + Chloramphenicol → CoA + Chloramphenicol 3-acetate | cytosol | 2.3.1.28 | - | -
Acyl-CoA:beta-D-galactoside 6-acetyltransferase | Acetyl-CoA + beta-D-Galactoside → CoA + 6-Acetyl-beta-D-galactoside | cytosol | 2.3.1.18 | - | -
D-glucose O-acetyltransferase | Acetyl-CoA + D-Glucose → CoA + 6-Acetyl-D-glucose | cytosol | 2.3.1.79 | - | -
Spermidine acetyltransferase (N8) | Acetyl-CoA + Spermidine → CoA + H+ + N8-Acetylspermidine | cytosol | 2.3.1.57 | - | -
Spermidine acetyltransferase (spermine) | 2 Acetyl-CoA + Spermine → 2 CoA + 2 H+ + N1,N12-Diacetylspermine | cytosol | 2.3.1.57 | - | -
Acetyl-CoA:histone acetyltransferase | Acetyl-CoA + Histone-L-lysine → CoA + Acetylhistone | cytosol | 2.3.1.48 | - | -
acetyl-CoA:phosphinothricin N-acetyltransferase | Acetyl-CoA + Phosphinothricin ⇌ CoA + N-Acetylphinothricin | cytosol | 2.3.1.183 | - | -
Biomass_Bacteria | 54.613 H2O + 59.98 ATP + 0.001787 NAD + 4.5e-05 NADH + 0.000335 NADPH + 0.000112 NADP + 0.000168 CoA + 0.01128 NH3 + 0.000223 FAD + 0.000223 Pyridoxal phosphate + 0.000223 S-Adenosyl-L-methionine + 0.000279 Acetyl-CoA + 0.2557 L-Glutamate + 0.000223 Heme + 0.003008 Mn2+ + 0.5953 Glycine + 0.003008 Zn2+ + 0.4991 L-Alanine + 0.2091 GTP + 0.3334 L-Lysine + 0.2342 L-Aspartate + 0.000223 GSH + 0.00376 Sulfate + 0.2874 L-Arginine + 0.1298 CTP + 0.2557 L-Glutamine + 0.2097 L-Serine + 0.000223 TPP + 0.003008 Cu2+ + 0.1493 L-Methionine + 0.1401 UTP + 0.004512 Ca2+ + 0.05523 L-Tryptophan + 0.18 L-Phenylalanine + 0.134 L-Tyrosine + 3.1e-05 Malonyl-CoA + 9.8e-05 Succinyl-CoA + 0.08899 L-Cysteine + 0.000223 Tetrahydrofolate + 0.004512 Cl- + 0.4378 L-Leucine + 0.02481 dATP + 0.03327 Putrescine + 0.0921 L-Histidine + 0.000223 5-10-Methylenetetrahydrofolate + 0.2148 L-Proline + 0.2342 L-Asparagine + 0.003008 Co2+ + 0.4119 L-Valine + 0.2465 L-Threonine + 0.000223 10-Formyltetrahydrofolate + 0.000223 Chorismate + 0.000223 Riboflavin + 0.02561 dGTP + 0.007519 Mg + 0.006744 Spermidine + 0.2823 L-Isoleucine + 0.000223 5-Methyltetrahydrofolate + 0.02561 dCTP + 0.02481 TTP + 0.000223 Siroheme + 5.5e-05 Bactoprenyl diphosphate + 0.006767 Fe2+ + 0.006767 fe3 + 0.001345 two linked disacharide tripeptide murein units (uncrosslinked, middle of chain) + 0.000605 two disacharide linked murein units, tripeptide crosslinked tetrapeptide (A2pm->D-ala) (middle of chain) + 0.005381 two linked disacharide tetrapeptide murein units (uncrosslinked, middle of chain) + 0.005448 two disacharide linked murein units, tetrapeptide corsslinked tetrapeptide (A2pm->D-ala) (middle of chain) + 0.000673 three disacharide linked murein units (tetrapeptide crosslinked tetrapeptide (A2pm->D-ala) & tetrapeptide corsslinked tetrapeptide (A2pm->D-ala)) (middle of chain) → 59.81 ADP + 58.8062 Phosphate + 0.7498 PPi + 59.81 H+ + Biomass | cytosol | - | - | -
L-Glutamate:ferredoxin oxidoreductase (transaminating) | 2 L-Glutamate + Oxidizedferredoxin ⇌ 2-Oxoglutarate + L-Glutamine + 2 H+ + Reducedferredoxin | cytosol | 1.4.7.1 | - | -
2-oxoglutarate synthase (rev) | CO2 + H+ + Succinyl-CoA + Reducedferredoxin ⇌ CoA + 2-Oxoglutarate + Oxidizedferredoxin | cytosol | 1.2.7.3 | - | -
rxn11732 | NADH + 2-Oxoglutarate + H+ → NAD + 2-Hydroxyglutarate | cytosol | 1.1.1.95 | - | -
Reduced ferredoxin:H+ oxidoreductase | 2 Oxidizedferredoxin + H2 → 2 H+ + 2 Reducedferredoxin | cytosol | 1.12.7.2 | - | -
Ferredoxin:NADP+ oxidoreductase | NADP + H+ + Reducedferredoxin ⇌ NADPH + Oxidizedferredoxin | cytosol | 1.18.1.2 | - | -
2-oxobutanoate:ferredoxin 2-oxidoreductase (CoA-propionylating) | CoA + 2-Oxobutyrate + Oxidizedferredoxin ⇌ CO2 + H+ + Propionyl-CoA + Reducedferredoxin | cytosol | 1.2.7.1, 1.2.7.2 | - | -
Phosphoenolpyruvate:protein-L-histidine N-pros-phosphotransferase | Pyruvate + H+ + Protein N-pros-phosphohistidine → Phosphoenolpyruvate + Protein histidine | cytosol | 2.7.3.9 | - | -
UTP:pyruvate O2-phosphotransferase | UDP + Phosphoenolpyruvate → Pyruvate + UTP | cytosol | 2.7.1.40 | - | -
PDH2 | CoA + Pyruvate + FMN + H+ → CO2 + Acetyl-CoA + FMNH2 | cytosol | 1.2.7.1 | - | -
TMDSf | 5-10-Methylenetetrahydrofolate + dUMP + FMNH2 ⇌ FMN + Tetrahydrofolate + dTMP | cytosol | 2.1.1.45 | - | -
5,6,7,8-Tetrahydrofolate:NAD+ oxidoreductase | NAD + Tetrahydrofolate → NADH + 3 H+ + Folate | cytosol | 1.5.1.3 | - | -
5,6,7,8-Tetrahydrofolate:NADP+ oxidoreductase | NADP + Tetrahydrofolate → NADPH + 3 H+ + Folate | cytosol | 1.5.1.3 | - | -
Hypothetical enzyme | H2O + Pyruvate + Glyceraldehyde3-phosphate → Phosphate + CO2 + 1-Deoxy-D-xylulose | cytosol | - | - | -
thiazole synthesis from xylulose | L-Tyrosine + L-Cysteine + 1-Deoxy-D-xylulose → H2O + CO2 + NH3 + Pyruvate + 2 H+ + 4-Methyl-5--2-hydroxyethyl-thiazole + 4-Hydroxy-benzylalcohol | cytosol | - | - | -
rxn90004 | Pyruvate + dCTP ⇌ Phosphoenolpyruvate + dCDP | cytosol | 2.7.1.40 | - | -
ITP:pyruvate O2-phosphotransferase | Phosphoenolpyruvate + IDP → Pyruvate + ITP | cytosol | 2.7.1.40 | - | -
rxn90005 | Pyruvate + TTP ⇌ Phosphoenolpyruvate + dTDP | cytosol | 2.7.1.40 | - | -
ITP:D-fructose-6-phosphate 1-phosphotransferase | ITP + D-fructose-6-phosphate → IDP + D-fructose-1,6-bisphosphate | cytosol | 2.7.1.11 | - | -
adentylate kinase (ITP) | AMP + ITP ⇌ ADP + IDP | cytosol | 2.7.4.3 | - | -
ITP:Sedoheptulose 7-phosphate 1-phosphotransferase | ITP + Sedoheptulose7-phosphate → IDP + Sedoheptulose 1,7-bisphosphate | cytosol | 2.7.1.11 | - | -
4-hydroxy-benzyl-alcohol dehydrogenase | NAD + 4-Hydroxy-benzylalcohol ⇌ NADH + H+ + p-Hydroxybenzaldehyde | cytosol | - | - | -
UTP:D-fructose-6-phosphate 1-phosphotransferase | UTP + D-fructose-6-phosphate → UDP + D-fructose-1,6-bisphosphate | cytosol | 2.7.1.11 | - | -
UTP:Sedoheptulose 7-phosphate 1-phosphotransferase | UTP + Sedoheptulose7-phosphate → UDP + Sedoheptulose 1,7-bisphosphate | cytosol | 2.7.1.11 | - | -
UDP-N-acetylglucosamine diphosphorylase | UTP + N-Acetyl-D-glucosamine1-phosphate ⇌ PPi + UDP-N-acetyl-D-galactosamine | cytosol | 2.7.7.23 | - | -
UDP-N-acetyl-D-galactosamine:D-glucuronyl-N-acetyl-1,3-beta-D- | UDP-N-acetyl-D-galactosamine + D-Glucuronyl-N-acetyl-1,3-beta-D-galactosaminylproteoglycan ⇌ UDP + N-Acetyl-beta-D-galactosaminyl-1,4-beta-D-glucuronyl-N-acetyl-1,3- beta-D-galactosaminylproteoglycan | cytosol | 2.4.1.175 | - | -
(S)-2-Aceto-2-hydroxybutanoate pyruvate-lyase (carboxylating) | 2-Oxobutyrate + 2-Hydroxyethyl-ThPP → TPP + 2-Aceto-2-hydroxybutanoate | cytosol | 2.2.1.6 | - | -
D-xylulose-5-phosphate:thiamin diphosphate | TPP + D-Xylulose5-phosphate ⇌ Glyceraldehyde3-phosphate + 2-(1,2-Dihydroxyethyl)-TPP | cytosol | 2.2.1.1, 2.2.1.3 | - | -
D-Sedoheptulose-7-phosphate:thiamin diphosphate | TPP + Sedoheptulose7-phosphate ⇌ ribose-5-phosphate + 2-(1,2-Dihydroxyethyl)-TPP | cytosol | 2.2.1.1 | - | -
CTP:Sedoheptulose 7-phosphate 1-phosphotransferase | CTP + Sedoheptulose7-phosphate → CDP + Sedoheptulose 1,7-bisphosphate | cytosol | 2.7.1.11 | - | -
CTP:N-acylneuraminate cytidylyltransferase | CTP + N-Acylneuraminate → PPi + CMP-N-acylneuraminate | cytosol | 2.7.7.43 | - | -
CDP-diacylglycerol synthetase (n-C12:0) | CTP + 1,2-didodecanoyl-sn-glycerol 3-phosphate ⇌ PPi + CDP-1,2-didodecanoylglycerol | cytosol | 2.7.7.41 | - | -
Phosphatidylglycerol synthase (n-C12:0) | Glycerol-3-phosphate + CDP-1,2-didodecanoylglycerol ⇌ CMP + Phosphatidylglycerophosphate didodecanoyl | cytosol | 2.7.8.5 | - | -
phosphatidylglycerol phosphate phosphatase (n-C14:0) | H2O + Phosphatidylglycerophosphate didodecanoyl → Phosphate + H+ + Phosphatidylglycerol didodecanoyl | cytosol | 3.1.3.27 | - | -
CDP-diacylglycerol synthetase (n-C14:0) | CTP + 1,2-ditetradecanoyl-sn-glycerol 3-phosphate ⇌ PPi + CDP-1,2-ditetradecanoylglycerol | cytosol | 2.7.7.41 | - | -
Phosphatidylglycerol synthase (n-C14:0) | Glycerol-3-phosphate + CDP-1,2-ditetradecanoylglycerol ⇌ CMP + Phosphatidylglycerophosphate ditetradecanoyl | cytosol | 2.7.8.5 | - | -
phosphatidylglycerol phosphate phosphatase (n-C14:0) | H2O + Phosphatidylglycerophosphate ditetradecanoyl → Phosphate + H+ + Phosphatidylglycerol ditetradecanoyl | cytosol | 3.1.3.27 | - | -
CDP-diacylglycerol synthetase (n-C14:1) | CTP + 1,2-ditetradec-7-enoyl-sn-glycerol 3-phosphate ⇌ PPi + CDP-1,2-ditetradec-7-enoylglycerol | cytosol | 2.7.7.41 | - | -
Phosphatidylglycerol synthase (n-C14:1) | Glycerol-3-phosphate + CDP-1,2-ditetradec-7-enoylglycerol ⇌ CMP + Phosphatidylglycerophosphate ditetradec-7-enoyl | cytosol | 2.7.8.5 | - | -
phosphatidylglycerol phosphate phosphatase (n-C14:1) | H2O + Phosphatidylglycerophosphate ditetradec-7-enoyl → Phosphate + H+ + Phosphatidylglycerol ditetradec-7-enoyl | cytosol | 3.1.3.27 | - | -
CDP-diacylglycerol synthetase (n-C16:0) | CTP + 1,2-dihexadecanoyl-sn-glycerol 3-phosphate ⇌ PPi + CDP-1,2-dihexadecanoylglycerol | cytosol | 2.7.7.41 | - | -
Phosphatidylglycerol synthase (n-C16:0) | Glycerol-3-phosphate + CDP-1,2-dihexadecanoylglycerol → CMP + Phosphatidylglycerophosphate dihexadecanoyl | cytosol | 2.7.8.5 | - | -
phosphatidylglycerol phosphate phosphatase (n-C16:0) | H2O + Phosphatidylglycerophosphate dihexadecanoyl → Phosphate + H+ + Phosphatidylglycerol dihexadecanoyl | cytosol | 3.1.3.27 | - | -
CDP-diacylglycerol synthetase (n-C16:1) | CTP + 1,2-dihexadec-9-enoyl-sn-glycerol 3-phosphate ⇌ PPi + CDP-1,2-dihexadec-9-enoylglycerol | cytosol | 2.7.7.41 | - | -
Phosphatidylglycerol synthase (n-C16:1) | Glycerol-3-phosphate + CDP-1,2-dihexadec-9-enoylglycerol ⇌ CMP + Phosphatidylglycerophosphate dihexadec-9-enoyl | cytosol | 2.7.8.5 | - | -
phosphatidylglycerol phosphate phosphatase (n-C16:1) | H2O + Phosphatidylglycerophosphate dihexadec-9-enoyl → Phosphate + H+ + Phosphatidylglycerol dihexadec-9-enoyl | cytosol | 3.1.3.27 | - | -
CDP-diacylglycerol synthetase (n-C18:0) | CTP + 1,2-dioctadecanoyl-sn-glycerol 3-phosphate ⇌ PPi + CDP-1,2-dioctadecanoylglycerol | cytosol | 2.7.7.41 | - | -
Phosphatidylglycerol synthase (n-C18:0) | Glycerol-3-phosphate + CDP-1,2-dioctadecanoylglycerol ⇌ CMP + Phosphatidylglycerophosphate dioctadecanoyl | cytosol | 2.7.8.5 | - | -
phosphatidylglycerol phosphate phosphatase (n-C18:0) | H2O + Phosphatidylglycerophosphate dioctadecanoyl → Phosphate + H+ + Phosphatidylglycerol dioctadecanoyl | cytosol | 3.1.3.27 | - | -
CDP-diacylglycerol synthetase (n-C18:1) | CTP + 1,2-dioctadec-11-enoyl-sn-glycerol 3-phosphate ⇌ PPi + CDP-1,2-dioctadec-11-enoylglycerol | cytosol | 2.7.7.41 | - | -
Phosphatidylglycerol synthase (n-C18:1) | Glycerol-3-phosphate + CDP-1,2-dioctadec-11-enoylglycerol ⇌ CMP + Phosphatidylglycerophosphate dioctadec-11-enoyl | cytosol | 2.7.8.5 | - | -
phosphatidylglycerol phosphate phosphatase (n-C18:1) | H2O + Phosphatidylglycerophosphate dioctadec-11-enoyl → Phosphate + H+ + Phosphatidylglycerol dioctadec-11-enoyl | cytosol | 3.1.3.27 | - | -
ribonucleoside-triphosphate reductase (CTP) (flavodoxin) | CTP + flavodoxin (reduced) ⇌ H2O + dCTP + flavodoxin (oxidized) | cytosol | - | - | -
flavodoxin reductase (NADPH) | NADPH + H+ + flavodoxin (oxidized) ⇌ NADP + flavodoxin (reduced) | cytosol | 1.18.1.2 | - | -
ribonucleoside-triphosphate reductase (ATP) (flavodoxin) | ATP + flavodoxin (reduced) ⇌ H2O + dATP + flavodoxin (oxidized) | cytosol | - | - | -
rxn90003 | H+ + dATP + 3-Phosphoglycerate ⇌ dADP + 1,3-Bisphospho-D-glycerate | cytosol | 2.7.2.3 | - | -
3-Phospho-D-glyceroyl phosphate phosphohydrolase | H2O + 1,3-Bisphospho-D-glycerate → Phosphate + 2 H+ + 3-Phosphoglycerate | cytosol | 3.6.1.7 | - | -
rxn90002 | H+ + 3-Phosphoglycerate + dGTP ⇌ 1,3-Bisphospho-D-glycerate + dGDP | cytosol | 2.7.2.3 | - | -
mevalonate kinase (ctp) | CTP + Mevalonic acid → CDP + 5-phosphomevalonate | cytosol | 2.7.1.36 | - | -
phosphopantothenate-cysteine ligase | CTP + L-Cysteine + 4-phosphopantothenate → Phosphate + H+ + CDP + (R)-4'-Phosphopantothenoyl-L-cysteine | cytosol | 6.3.2.5 | - | -
isoheptadecanoyl-phosphatidate cytidylyltransferase | CTP + 1,2-diisoheptadecanoyl-sn-glycerol 3-phosphate ⇌ PPi + CDP-1,2-diisoheptadecanoylglycerol | cytosol | 2.7.7.41 | - | -
isoheptadecanoyl-CDPdiacylglycerol:sn-glycerol-3-phosphate 3-phosphatidyltransferase | Glycerol-3-phosphate + CDP-1,2-diisoheptadecanoylglycerol → CMP + Diisoheptadecanoylphosphatidylglycerophosphate | cytosol | 2.7.8.5 | - | -
isoheptadecanoyl-Phosphatidylglycerophosphate phosphohydrolase | H2O + Diisoheptadecanoylphosphatidylglycerophosphate → Phosphate + H+ + Diisoheptadecanoylphosphatidylglycerol | cytosol | 3.1.3.27 | - | -
anteisoheptadecanoyl-phosphatidate cytidylyltransferase | CTP + 1,2-dianteisoheptadecanoyl-sn-glycerol 3-phosphate ⇌ PPi + CDP-1,2-dianteisoheptadecanoylglycerol | cytosol | 2.7.7.41 | - | -
anteisoheptadecanoyl-CDPdiacylglycerol:sn-glycerol-3-phosphate 3-phosphatidyltransferase | Glycerol-3-phosphate + CDP-1,2-dianteisoheptadecanoylglycerol → CMP + Dianteisoheptadecanoylphosphatidylglycerophosphate | cytosol | 2.7.8.5 | - | -
anteisoheptadecanoyl-Phosphatidylglycerophosphate phosphohydrolase | H2O + Dianteisoheptadecanoylphosphatidylglycerophosphate → Phosphate + H+ + Dianteisoheptadecanoylphosphatidylglycerol | cytosol | 3.1.3.27 | - | -
isotetradecanoyl-phosphatidate cytidylyltransferase | CTP + 1,2-diisotetradecanoyl-sn-glycerol 3-phosphate ⇌ PPi + CDP-1,2-diisotetradecanoylglycerol | cytosol | 2.7.7.41 | - | -
isotetradecanoyl-CDPdiacylglycerol:sn-glycerol-3-phosphate 3-phosphatidyltransferase | Glycerol-3-phosphate + CDP-1,2-diisotetradecanoylglycerol → CMP + Diisotetradecanoylphosphatidylglycerophosphate | cytosol | 2.7.8.5 | - | -
isotetradecanoyl-Phosphatidylglycerophosphate phosphohydrolase | H2O + Diisotetradecanoylphosphatidylglycerophosphate → Phosphate + H+ + Diisotetradecanoylphosphatidylglycerol | cytosol | 3.1.3.27 | - | -
isopentadecanoyl-phosphatidate cytidylyltransferase | CTP + 1,2-diisopentadecanoyl-sn-glycerol 3-phosphate ⇌ PPi + CDP-1,2-diisopentadecanoylglycerol | cytosol | 2.7.7.41 | - | -
isopentadecanoyl-CDPdiacylglycerol:sn-glycerol-3-phosphate 3-phosphatidyltransferase | Glycerol-3-phosphate + CDP-1,2-diisopentadecanoylglycerol → CMP + Diisopentadecanoylphosphatidylglycerophosphate | cytosol | 2.7.8.5 | - | -
isopentadecanoyl-Phosphatidylglycerophosphate phosphohydrolase | H2O + Diisopentadecanoylphosphatidylglycerophosphate → Phosphate + H+ + Diisopentadecanoylphosphatidylglycerol | cytosol | 3.1.3.27 | - | -
anteisopentadecanoyl-phosphatidate cytidylyltransferase | CTP + 1,2-dianteisopentadecanoyl-sn-glycerol 3-phosphate ⇌ PPi + CDP-1,2-dianteisopentadecanoylglycerol | cytosol | 2.7.7.41 | - | -
anteisopentadecanoyl-CDPdiacylglycerol:sn-glycerol-3-phosphate 3-phosphatidyltransferase | Glycerol-3-phosphate + CDP-1,2-dianteisopentadecanoylglycerol → CMP + Dianteisopentadecanoylphosphatidylglycerophosphate | cytosol | 2.7.8.5 | - | -
anteisopentadecanoyl-Phosphatidylglycerophosphate phosphohydrolase | H2O + Dianteisopentadecanoylphosphatidylglycerophosphate → Phosphate + H+ + Dianteisopentadecanoylphosphatidylglycerol | cytosol | 3.1.3.27 | - | -
isohexadecanoyl-phosphatidate cytidylyltransferase | CTP + 1,2-diisohexadecanoyl-sn-glycerol 3-phosphate ⇌ PPi + CDP-1,2-diisohexadecanoylglycerol | cytosol | 2.7.7.41 | - | -
isohexadecanoyl-CDPdiacylglycerol:sn-glycerol-3-phosphate 3-phosphatidyltransferase | Glycerol-3-phosphate + CDP-1,2-diisohexadecanoylglycerol → CMP + Diisohexadecanoylphosphatidylglycerophosphate | cytosol | 2.7.8.5 | - | -
isohexadecanoyl-Phosphatidylglycerophosphate phosphohydrolase | H2O + Diisohexadecanoylphosphatidylglycerophosphate → Phosphate + H+ + Diisohexadecanoylphosphatidylglycerol | cytosol | 3.1.3.27 | - | -
D-Glucose-6-phosphate ketol-isomerase | D-glucose-6-phosphate ⇌ D-fructose-6-phosphate | cytosol | 5.3.1.9 | - | -
D-Mannose-6-phosphate ketol-isomerase | D-mannose-6-phosphate ⇌ D-fructose-6-phosphate | cytosol | 5.3.1.8 | - | -
ATP:D-fructose 6-phosphotransferase | ATP + D-Fructose → ADP + D-fructose-6-phosphate | cytosol | 2.7.1.1, 2.7.1.4 | - | -
Glycerophosphodiester glycerophosphohydrolase | H2O + Glycerophosphodiester → Alcohol + Glycerol-3-phosphate | cytosol | 3.1.4.46 | - | -
G3POA_BS | Glycerol-3-phosphate + 0.1 Palmitoyl-CoA + 0.03 strcoa + 0.03 Myristoyl-CoA + 0.07 fa11coa + 0.17 fa12coa + 0.01 fa1coa + 0.2 fa3coa + 0.34 fa4coa + 0.05 fa6coa ⇌ CoA + 0.01 1ag3p_BS | cytosol | 2.3.1.15 | - | -
glycerol-3-phosphate O-acyltransferase | Glycerol-3-phosphate + 0.1 Palmitoyl-CoA + 0.03 strcoa + 0.03 Myristoyl-CoA + 0.07 Iso-C17:0 CoA + 0.17 Anteiso-C17:0 CoA + 0.01 Iso-C14:0 CoA + 0.2 Iso-C15:0 CoA + 0.34 Anteiso-C15:0 CoA + 0.05 Iso-C16:0 CoA ⇌ CoA + 0.01 1ag3p_BS | cytosol | 2.3.1.15 | - | -
glycerol-3-phosphate acyltransferase (C12:0) | Glycerol-3-phosphate + Dodecanoyl-ACP → ACP + 1-dodecanoyl-sn-glycerol 3-phosphate | cytosol | 2.3.1.15 | - | -
tetradecanoyl-ACP:[acyl-carrier-protein] transferase | CoA + Myristoyl-ACP ⇌ Myristoyl-CoA + ACP | cytosol | 2.3.1.1 | - | -
myristoyl-glycerol-3-phosphate O-acyltransferase | Glycerol-3-phosphate + Myristoyl-CoA → CoA + 1-tetradecanoyl-sn-glycerol 3-phosphate | cytosol | 2.3.1.15 | - | -
1-tetradecanoyl-sn-glycerol 3-phosphate O-acyltransferase (n-C14:0) | Myristoyl-ACP + 1-tetradecanoyl-sn-glycerol 3-phosphate → ACP + 1,2-ditetradecanoyl-sn-glycerol 3-phosphate | cytosol | 2.3.1.51 | - | -
1-tetradec-7-enoyl-sn-glycerol 3-phosphate O-acyltransferase (n-C14:1) | Tetradecenoyl-ACP + 1-tetradec-7-enoyl-sn-glycerol 3-phosphate ⇌ ACP + 1,2-ditetradec-7-enoyl-sn-glycerol 3-phosphate | cytosol | 2.3.1.51 | - | -
1-octadec-7-enoyl-sn-glycerol 3-phosphate O-acyltransferase (n-C18:1) | Octadecenoyl-ACP + 1-octadec-11-enoyl-sn-glycerol 3-phosphate ⇌ ACP + 1,2-dioctadec-11-enoyl-sn-glycerol 3-phosphate | cytosol | 2.3.1.51 | - | -
glycerol-3-phosphate acyltransferase (C14:1) | Glycerol-3-phosphate + Tetradecenoyl-ACP ⇌ ACP + 1-tetradec-7-enoyl-sn-glycerol 3-phosphate | cytosol | 2.3.1.15 | - | -
glycerol-3-phosphate acyltransferase (C18:1) | Glycerol-3-phosphate + Octadecenoyl-ACP ⇌ ACP + 1-octadec-11-enoyl-sn-glycerol 3-phosphate | cytosol | 2.3.1.15 | - | -
Lysophospholipase L1 (2-acylglycerophosphotidate, n-C18:1) (periplasm) | H2O + 1-octadec-11-enoyl-sn-glycerol 3-phosphate → H+ + Glycerol-3-phosphate + octadecenoate | cytosol | 3.1.1.5 | - | -
glycerol-3-phosphate acyltransferase (C14:0) | Glycerol-3-phosphate + Myristoyl-ACP → ACP + 1-tetradecanoyl-sn-glycerol 3-phosphate | cytosol | 2.3.1.15 | - | -
Lysophospholipase L1 (2-acylglycerophosphotidate, n-C14:0) (periplasm) | H2O + 1-tetradecanoyl-sn-glycerol 3-phosphate → H+ + Glycerol-3-phosphate + Myristic acid | cytosol | 3.1.1.5 | - | -
glycerol-3-phosphate acyltransferase (C16:0) | Glycerol-3-phosphate + Palmitoyl-ACP → ACP + 1-hexadecanoyl-sn-glycerol 3-phosphate | cytosol | 2.3.1.15 | - | -
1-hexadecanoyl-sn-glycerol 3-phosphate O-acyltransferase (n-C16:0) | Palmitoyl-ACP + 1-hexadecanoyl-sn-glycerol 3-phosphate → ACP + 1,2-dihexadecanoyl-sn-glycerol 3-phosphate | cytosol | 2.3.1.51 | - | -
Lysophospholipase L1 (2-acylglycerophosphotidate, n-C16:0) (periplasm) | H2O + 1-hexadecanoyl-sn-glycerol 3-phosphate → H+ + Glycerol-3-phosphate + Palmitate | cytosol | 3.1.1.5 | - | -
glycerol-3-phosphate acyltransferase (C16:1) | Glycerol-3-phosphate + Hexadecenoyl-ACP → ACP + 1-hexadec-9-enoyl-sn-glycerol 3-phosphate | cytosol | 2.3.1.15 | - | -
1-hexadec-7-enoyl-sn-glycerol 3-phosphate O-acyltransferase (n-C16:1) | Hexadecenoyl-ACP + 1-hexadec-9-enoyl-sn-glycerol 3-phosphate → ACP + 1,2-dihexadec-9-enoyl-sn-glycerol 3-phosphate | cytosol | 2.3.1.51 | - | -
Lysophospholipase L1 (2-acylglycerophosphotidate, n-C16:1) (periplasm) | H2O + 1-hexadec-9-enoyl-sn-glycerol 3-phosphate → H+ + Glycerol-3-phosphate + hexadecenoate | cytosol | 3.1.1.5 | - | -
glycerol-3-phosphate acyltransferase (C18:0) | Glycerol-3-phosphate + Octadecanoyl-ACP → ACP + 1-octadecanoyl-sn-glycerol 3-phosphate | cytosol | 2.3.1.15 | - | -
1-octadecanoyl-sn-glycerol 3-phosphate O-acyltransferase (n-C18:0) | Octadecanoyl-ACP + 1-octadecanoyl-sn-glycerol 3-phosphate → ACP + 1,2-dioctadecanoyl-sn-glycerol 3-phosphate | cytosol | 2.3.1.51 | - | -
Lysophospholipase L1 (2-acylglycerophosphotidate, n-C18:0) (periplasm) | H2O + 1-octadecanoyl-sn-glycerol 3-phosphate → H+ + Glycerol-3-phosphate + ocdca | cytosol | 3.1.1.5 | - | -
palmitoyl-glycerol-3-phosphate O-acyltransferase | Glycerol-3-phosphate + Palmitoyl-CoA → CoA + 1-hexadecanoyl-sn-glycerol 3-phosphate | cytosol | 2.3.1.15 | - | -
palmitoyl-1-acylglycerol-3-phosphate O-acyltransferase | Palmitoyl-CoA + 1-hexadecanoyl-sn-glycerol 3-phosphate → CoA + 1,2-dihexadecanoyl-sn-glycerol 3-phosphate | cytosol | 2.3.1.51 | - | -
isoheptadecanoyl-glycerol-3-phosphate O-acyltransferase | Glycerol-3-phosphate + fa11coa → CoA + 1-isoheptadecanoyl-sn-glycerol 3-phosphate | cytosol | 2.3.1.15 | - | -
isoheptadecanoyl-1-acylglycerol-3-phosphate O-acyltransferase | fa11coa + 1-isoheptadecanoyl-sn-glycerol 3-phosphate → CoA + 1,2-diisoheptadecanoyl-sn-glycerol 3-phosphate | cytosol | 2.3.1.51 | - | -
anteisoheptadecanoyl-glycerol-3-phosphate O-acyltransferase | Glycerol-3-phosphate + fa12coa → CoA + 1-anteisoheptadecanoyl-sn-glycerol 3-phosphate | cytosol | 2.3.1.15 | - | -
anteisoheptadecanoyl-1-acylglycerol-3-phosphate O-acyltransferase | fa12coa + 1-anteisoheptadecanoyl-sn-glycerol 3-phosphate → CoA + 1,2-dianteisoheptadecanoyl-sn-glycerol 3-phosphate | cytosol | 2.3.1.51 | - | -
isotetradecanoyl-glycerol-3-phosphate O-acyltransferase | Glycerol-3-phosphate + fa1coa → CoA + 1-isotetradecanoyl-sn-glycerol 3-phosphate | cytosol | 2.3.1.15 | - | -
isotetradecanoyl-1-acylglycerol-3-phosphate O-acyltransferase | fa1coa + 1-isotetradecanoyl-sn-glycerol 3-phosphate → CoA + 1,2-diisotetradecanoyl-sn-glycerol 3-phosphate | cytosol | 2.3.1.51 | - | -
isopentadecanoyl-glycerol-3-phosphate O-acyltransferase | Glycerol-3-phosphate + fa3coa → CoA + 1-isopentadecanoyl-sn-glycerol 3-phosphate | cytosol | 2.3.1.15 | - | -
isopentadecanoyl-1-acylglycerol-3-phosphate O-acyltransferase | fa3coa + 1-isopentadecanoyl-sn-glycerol 3-phosphate → CoA + 1,2-diisopentadecanoyl-sn-glycerol 3-phosphate | cytosol | 2.3.1.51 | - | -
anteisopentadecanoyl-glycerol-3-phosphate O-acyltransferase | Glycerol-3-phosphate + fa4coa → CoA + 1-anteisopentadecanoyl-sn-glycerol 3-phosphate | cytosol | 2.3.1.15 | - | -
anteisopentadecanoyl-1-acylglycerol-3-phosphate O-acyltransferase | fa4coa + 1-anteisopentadecanoyl-sn-glycerol 3-phosphate → CoA + 1,2-dianteisopentadecanoyl-sn-glycerol 3-phosphate | cytosol | 2.3.1.51 | - | -
isohexadecanoyl-glycerol-3-phosphate O-acyltransferase | Glycerol-3-phosphate + fa6coa → CoA + 1-isohexadecanoyl-sn-glycerol 3-phosphate | cytosol | 2.3.1.15 | - | -
isohexadecanoyl-1-acylglycerol-3-phosphate O-acyltransferase | fa6coa + 1-isohexadecanoyl-sn-glycerol 3-phosphate → CoA + 1,2-diisohexadecanoyl-sn-glycerol 3-phosphate | cytosol | 2.3.1.51 | - | -
fatty-acid-CoA ligase (octadecanoate transport via vectoral Co-A coupling) | ATP + CoA + H+ + ocdca → PPi + AMP + strcoa | cytosol | 6.2.1.3 | - | -
stearoyl-1-acylglycerol-3-phosphate O-acyltransferase | strcoa + 1-octadecanoyl-sn-glycerol 3-phosphate → CoA + 1,2-dioctadecanoyl-sn-glycerol 3-phosphate | cytosol | 2.3.1.51 | - | -
fatty-acid-CoA ligase (hexadecenoate transport via vectoral Co-A coupling) | ATP + CoA + H+ + hexadecenoate → PPi + AMP + Hexadecenoyl-CoA | cytosol | 6.2.1.3 | - | -
myristoyl-1-acylglycerol-3-phosphate O-acyltransferase | Myristoyl-CoA + 1-tetradecanoyl-sn-glycerol 3-phosphate → CoA + 1,2-ditetradecanoyl-sn-glycerol 3-phosphate | cytosol | 2.3.1.51 | - | -
fatty-acid-CoA ligase (octadecenoate transport via vectoral Co-A coupling) | ATP + CoA + H+ + octadecenoate → PPi + AMP + Octadecenoyl-CoA | cytosol | 6.2.1.3 | - | -
Lysophospholipase L1 (2-acylglycerophosphotidate, n-C14:1) (periplasm) | H2O + 1-tetradec-7-enoyl-sn-glycerol 3-phosphate → H+ + Glycerol-3-phosphate + tetradecenoate | cytosol | 3.1.1.5 | - | -
fatty-acid-CoA ligase (tetradecenoate transport via vectoral Co-A coupling) | ATP + CoA + H+ + tetradecenoate → PPi + AMP + Tetradecenoyl-CoA | cytosol | 6.2.1.3 | - | -
1-tetradecanoyl-sn-glycerol 3-phosphate O-acyltransferase (n-C12:0) | Dodecanoyl-ACP + 1-dodecanoyl-sn-glycerol 3-phosphate → ACP + 1,2-didodecanoyl-sn-glycerol 3-phosphate | cytosol | 2.3.1.51 | - | -
Lysophospholipase L1 (2-acylglycerophosphotidate, n-C12:0) (periplasm) | H2O + 1-dodecanoyl-sn-glycerol 3-phosphate → H+ + Glycerol-3-phosphate + ddca | cytosol | 3.1.1.5 | - | -
fatty-acid-CoA ligase (dodecanoate transport via vectoral Co-A coupling) | ATP + CoA + H+ + ddca → PPi + AMP + Lauroyl-CoA | cytosol | 6.2.1.3 | - | -
Glycerone phosphate phosphohydrolase (alkaline optimum) | H2O + Glycerone-phosphate → Phosphate + H+ + Glycerone | cytosol | 3.1.3.1 | - | -
2-Methylpropanoyl-CoA CoA-carbonylmutase | Isobutyryl-CoA ⇌ Butyryl-CoA | cytosol | 5.4.99.13 | - | -
sn-Glycero-3-phospho-1-inositol glycerophosphohydrolase | H2O + sn-glycero-3-Phospho-1-inositol → Glycerol-3-phosphate + L-Inositol | cytosol | 3.1.4.44, 3.1.4.46 | - | -
5-Methyltetrahyfrofolate:(acceptor) oxidoreductase | 5-10-Methylenetetrahydrofolate + FADH2 ⇌ FAD + 5-Methyltetrahydrofolate | cytosol | 1.5.1.20, 1.7.99.5 | - | -
Phenol sulfate sulfohydrolase | H2O + Arylsulfate → Sulfate + H+ + Phenol | cytosol | 3.1.6.1 | - | -
S-(5-deoxy-D-ribos-5-yl)-L-homocysteine homocysteine-lyase | H2O + S-Ribosylhomocysteine → D-Ribose + Homocysteine | cytosol | 4.4.1.21 | - | -
N-D-ribosylpurine ribohydrolase | H2O + Nebularine ⇌ D-Ribose + Purine | cytosol | 3.2.2.1 | - | -
Purine nucleoside:orthophosphate ribosyltransferase | Phosphate + H+ + Nebularine ⇌ Purine + Ribose 1-phosphate | cytosol | 2.4.2.1 | - | -
citrate hydro-lyase | Citrate ⇌ Isocitrate | cytosol | 4.2.1.3 | - | -
Lactose 6-phosphate galactohydrolase | H2O + Lactose-6-phosphate → Phosphate + H+ + LACT | cytosol | 3.2.1.23 | - | -
Lactose galactohydrolase | H2O + LACT → D-Glucose + Galactose | cytosol | 3.2.1.108, 3.2.1.23 | - | -
Amylomaltase (maltohexaose) | Maltose + Maltohexaose ⇌ D-Glucose + Maltoheptaose | cytosol | 2.4.1.25 | - | -
Glucokinase | ATP + D-Glucose → ADP + beta-D-Glucose 6-phosphate | cytosol | 2.7.1.2 | - | -
beta-glucosidase (methyl-alpha-D-glucoside) | H2O + alpha-Methyl-D-glucoside ⇌ D-Glucose + Methanol | cytosol | 3.2.1.21 | - | -
beta-glucosidase | H2O + beta-Methylglucoside ⇌ D-Glucose + Methanol | cytosol | 3.2.1.21 | - | -
Protein-L-glutamate-O4-methyl-ester acylhydrolase | H2O + Protein glutamate methyl ester ⇌ H+ + Methanol + Protein glutamate | cytosol | 3.1.1.61 | - | -
S-Adenosyl-L-methionine:protein-L-glutamate O-methyltransferase | S-Adenosyl-L-methionine + Protein glutamate → S-Adenosyl-homocysteine + Protein glutamate methyl ester | cytosol | 2.1.1.80 | - | -
uroporphyrinogen methyltransferase | 2 S-Adenosyl-L-methionine + UroporphyrinogenIII ⇌ 2 S-Adenosyl-homocysteine + 4 H+ + Sirohydrochlorin | cytosol | 2.1.1.107 | - | -
S-adenosyl-L-methionine:dTDP-3-amino-3,4,6-trideoxy-D-glucoseN-methyltransferase (dTDP-D-desosamine-forming) | 2 S-Adenosyl-L-methionine + dTDP-3-amino-3,4,6-trideoxy-D-glucose ⇌ 2 S-Adenosyl-homocysteine + dTDP-alpha-D-desosamine | cytosol | 2.1.1.- | - | -
sirohydrochlorin ferrochelatase | Fe2+ + Sirohydrochlorin ⇌ 2 H+ + Siroheme | cytosol | - | - | -
aldose-1-epimerase | beta D-Galactose ⇌ Galactose | cytosol | 5.1.3.3 | - | -
butanoate:NAD+ delta2-oxidoreductase | NADH + H+ + 2-Butenoate → NAD + Butyrate | cytosol | 1.3.1.31 | - | -
Dihydrolipoamide:NAD+ oxidoreductase | NAD + Dihydrolipoamide ⇌ NADH + H+ + Lipoamide | cytosol | 1.8.1.4 | - | -
(R,R)-Tartrate carboxy-lyase | H+ + Tartrate → CO2 + Glycerate | cytosol | 4.1.1.73 | - | -
N-Sulfo-D-glucosamine sulfohydrolase | H2O + N-Sulfo-D-glucosamine → Sulfate + GLUM | cytosol | 3.10.1.1 | - | -
3-Hydroxy-2-methylpropanoate:NAD+ oxidoreductase | NADH + H+ + 3-Oxo-2-methylpropanoate → NAD + 3-Hydroxyisobutyrate | cytosol | 1.1.1.31, 1.1.1.35 | - | -
succinyl-CoA:3-hydroxy-3-methylglutarate CoA-transferase | Succinyl-CoA + Meglutol ⇌ Succinate + HMG-CoA | cytosol | 2.8.3.13 | - | -
N-D-Ribosylpyrimidine ribohydrolase | H2O + N-D-Ribosylpyrimidine → H+ + D-Ribose + Pyrimidine | cytosol | 3.2.2.8 | - | -
Shikimate:NADP+ 5-oxidoreductase | NADPH + H+ + 5-Dehydroshikimate → NADP + Shikimate | cytosol | 1.1.1.25 | - | -
2-Acyl-sn-glycero-3-phosphocholine acylhydrolase | H2O + 3-Lysolecithin → Carboxylic acid + H+ + Glycerophosphocholine | cytosol | 3.1.1.5 | - | -
dTDPglucose 4-epimerase | dTDPglucose ⇌ dTDP-galactose | cytosol | 5.1.3.2 | - | -
2-Acetolactate methylmutase | 2-Oxo-3-hydroxyisovalerate → ALCTT | cytosol | 5.4.99.3, 1.1.1.86 | - | -
3'-Ribonucleotide phosphohydrolase | H2O + 3'-Ribonucleotide → Phosphate + H+ + Ribonucleoside | cytosol | 3.1.3.6 | - | -
1-Palmitoylglycerol-3-phosphate:NADP+ oxidoreductase | NADPH + H+ + Palmitoylglycerone phosphate → NADP + 1-Palmitoylglycerol 3-phosphate | cytosol | 1.1.1.101 | - | -
Nucleoside-2',3'-cyclic-phosphate 3'-nucleotidohydrolase | H2O + 2',3'-Cyclic nucleotide → Nucleoside 3'-phosphate | cytosol | 3.1.4.16 | - | -
Galactosylglycerol galactohydrolase | H2O + Galactosylglycerol → Glycerol + Galactose | cytosol | 3.2.1.23 | - | -
Digalactosylceramide galactohydrolase | H2O + Digalactosylceramide → Galactose + Cerebroside | cytosol | 3.2.1.22 | - | -
N-Acetylmuramoyl-Ala amidohydrolase | H2O + N-Acetylmuramoyl-Ala ⇌ L-Alanine + N-Acetyl-D-muramoate | cytosol | 3.5.1.28 | - | -
N-Acetylmuramoyl-Ala amidohydrolase | H2O + N-Acetylmuramoyl-Ala ⇌ L-Alanine + N-Acetylmuramate | cytosol | 3.5.1.28 | - | -
Trihexosylceramide N-acetylhexosaminohydrolase | H2O + Globoside → N-Acetyl-D-chondrosamine + Trihexosylceramide | cytosol | 3.2.1.52 | - | -
3-Phospho-D-erythronate hydro-lyase | 3-Phospho-D-erythronate ⇌ H2O + Phosphoenol-4-deoxy-3-tetrulosonate | cytosol | 4.2.1.11 | - | -
(S)-4-Amino-5-oxopentanoate:NADP+ 5-oxidoreductase | NADP + Phosphate + L-Glutamate1-semialdehyde ⇌ NADPH + L-Glutamyl 1-phosphate | cytosol | 1.2.1.41 | - | -
Glycoprotein-N-acetyl-D-glucosaminyl-phospho-D-mannose | H2O + Glycoprotein N-acetyl-D-glucosaminyl-phospho-D-mannose → N-Acetyl-D-glucosamine + Glycoprotein phospho-D-mannose | cytosol | 3.1.4.45 | - | -
Glycodeoxycholate amidohydrolase | H2O + Glycodeoxycholate ⇌ Glycine + Deoxycholate | cytosol | 3.5.1.24 | - | -
aminopeptidase (pro-gly) | H2O + L-Prolinylglycine ⇌ Glycine + L-Proline | cytosol | 3.4.11.2 | - | -
proline oxidase | L-Proline + Ubiquinone-8 → H+ + 1-Pyrroline-5-carboxylate + Ubiquinol-8 | cytosol | 1.5.1.2 | - | -
Taurodeoxycholate amidohydrolase | H2O + Taurodeoxycholate ⇌ Taurine + Deoxycholate | cytosol | 3.5.1.24 | - | -
1-(1-Alkenyl)-sn-glycero-3-phosphocholine acylhydrolase | H2O + 1-Alkenylglycerophosphocholine → H+ + Glycerophosphocholine + Alkenate | cytosol | 3.1.1.5 | - | -
ATP:L-methione S-adenosyltransferase | H2O + ATP + Selenomethionine ⇌ Phosphate + PPi + Se-Adenosylselenomethionine | cytosol | 2.5.1.6 | - | -
dTDP-6-deoxy-L-mannose:NADP+ 4-oxidoreductase | NADPH + H+ + GDP-4-oxo-L-rhamnose → NADP + GDP-L-rhamnose | cytosol | 1.1.1.133 | - | -
rxn03282 | NAD + 5beta-Cholestane-3alpha,7alpha,26-triol ⇌ NADH + H+ + 3alpha,7alpha-Dihydroxy-5beta-cholestan-26-al | cytosol | 1.1.1.1 | - | -
Selenocystathionine Lysteine-lyase (deaminating) | H2O + Selenocystathionine ⇌ NH3 + 2-Oxobutyrate + Selenocysteine | cytosol | 4.4.1.1 | - | -
Se-Adenosylselenohomocysteine hydrolase | H2O + Se-Adenosylselenohomocysteine ⇌ Adenosine + Selenohomocysteine | cytosol | 3.3.1.1 | - | -
Bilirubin beta-diglucuronide glucuronosohydrolase | 2 H2O + 4 H+ + Bilirubin-bisglucuronoside → 2 Glucuronate + D-Urobilinogen | cytosol | 3.2.1.31 | - | -
Bilirubin beta-diglucuronide glucuronosohydrolase | 2 H2O + 6 H+ + Bilirubin-bisglucuronoside + Donor ⇌ 2 Glucuronate + D-Urobilinogen + Oxidized donor | cytosol | 1.-.-.-, 3.2.1.31 | - | -
Undecaprenyl-diphospho-N-acetylmuramoyl-(N-acetylglucosamine)- | ATP + NH3 + Undecaprenyl-diphospho-N-acetylmuramoyl--N-acetylglucosamine-L-ala-D-glu-meso-2-6-diaminopimeloyl-D-ala-D-ala → ADP + Phosphate + H+ + Undecaprenyl-diphospho-N-acetylmuramoyl-(N-acetylglucosamine)-L-alanyl-D-glutaminyl-meso-2,6-diaminopimeloyl-D-alanyl-D-alanine | cytosol | 6.3.1.2 | - | -
Gal-beta1->3GalNAc-beta1->4Gal-beta1->4Glc-beta1->1'Cer | H2O + GA1 → Galactose + GA2 | cytosol | 3.2.1.23 | - | -
beta-D-Galactosyl-1,4-beta-D-glucosylceramide | H2O + GA2 → N-Acetyl-D-chondrosamine + LacCer | cytosol | 3.2.1.52 | - | -
Acylneuraminyl hydrolase | H2O + GQ1 → Neu5Ac + GT1b | cytosol | 3.2.1.18 | - | -
rxn03467 | H2O + GT1b → Neu5Ac + GD1b | cytosol | 3.2.1.18 | - | -
rxn03548 | trans-3-Chloro-2-propene-1-ol → 2 H+ + 3-Chloroallyl aldehyde | cytosol | 1.1.1.1 | - | -
rxn03549 | cis-3-Chloro-2-propene-1-ol → 2 H+ + 3-Chloroallyl aldehyde | cytosol | 1.1.1.1 | - | -
trans-hexaprenyltranstransferase | Isopentenyldiphosphate + all-trans-Hexaprenyl diphosphate → PPi + all-trans-Heptaprenyl diphosphate | cytosol | 2.5.1.30 | - | -
rxn12008 | Isopentenyldiphosphate + all-trans-Heptaprenyl diphosphate → PPi + Farnesylfarnesylgeraniol | cytosol | 2.5.1.- | - | -
(E)-octaprenyl-diphosphate:isopentenyl-diphosphate | Isopentenyldiphosphate + Farnesylfarnesylgeraniol → PPi + Solanesyl diphosphate | cytosol | 2.5.1.11 | - | -
(E)-nonaprenyl-diphosphate:isopentenyl-diphosphatenonaprenyltranstransferase | Isopentenyldiphosphate + Solanesyl diphosphate → PPi + all trans Decaprenyl diphosphate | cytosol | 2.5.1.- | - | -
di-trans,poly-cis-decaprenyl-diphosphate:isopentenyl-diphosphate | Isopentenyldiphosphate + all trans Decaprenyl diphosphate → PPi + Bactoprenyl diphosphate | cytosol | 2.5.1.31 | - | -
murein polymerizing transglycosylase 2 (three linked units) | Undecaprenyl-diphospho-N-acetylmuramoyl--N-acetylglucosamine-L-ala-D-glu-meso-2-6-diaminopimeloyl-D-ala-D-ala + two linked disacharide pentapeptide murein units (uncrosslinked, middle of chain) ⇌ Bactoprenyl diphosphate + three linked disacharide pentapeptide murein units (uncrosslinked, middle of chain) | cytosol | - | - | -
murein crosslinking transpeptidase 1A:(A2pm->D-ala) (periplasm) | three linked disacharide pentapeptide murein units (uncrosslinked, middle of chain) ⇌ 2 D-Alanine + three disacharide linked murein units (pentapeptide crosslinked tetrapeptide (A2pm->D-ala) tetrapeptide corsslinked tetrapeptide (A2pm->D-ala)) (middle of chain) | cytosol | - | - | -
murein D,D-carboxypeptidase (murein5px4p) (periplasm) | H2O + two disacharide linked murein units, pentapeptide crosslinked tetrapeptide (A2pm->D-ala) (middle of chain) ⇌ D-Alanine + two disacharide linked murein units, tetrapeptide corsslinked tetrapeptide (A2pm->D-ala) (middle of chain) | cytosol | 3.4.16.4 | - | -
murein D,D-carboxypeptidase (murein5px4px4p) (periplasm) | H2O + three disacharide linked murein units (pentapeptide crosslinked tetrapeptide (A2pm->D-ala) tetrapeptide corsslinked tetrapeptide (A2pm->D-ala)) (middle of chain) ⇌ D-Alanine + three disacharide linked murein units (tetrapeptide crosslinked tetrapeptide (A2pm->D-ala) & tetrapeptide corsslinked tetrapeptide (A2pm->D-ala)) (middle of chain) | cytosol | 3.4.16.4 | - | -